Organism: Nocardia mexicana. Proteins placed by automatic annotation (unreviewed entries).

Member: D-alanine--D-alanine ligase (EC 6.3.2.4). Genes: ddl (DFR68_107232, A0A370H502)
  2 D-alanine + ATP = D-alanyl-D-alanine + ADP + phosphate + H(+) [RHEA:11224]
Member: UDP-N-acetylmuramate dehydrogenase (EC 1.3.1.98). Genes: murB (DFR68_104538, A0A370H6L2)
  UDP-N-acetyl-alpha-D-muramate + NADP(+) = UDP-N-acetyl-3-O-(1-carboxyvinyl)-alpha-D-glucosamine + NADPH + H(+) [RHEA:12248]
Member: UDP-N-acetylmuramoyl-L-alanine--D-glutamate ligase (EC 6.3.2.9). Genes: murD (DFR68_106294, A0A370H1Z6)
  UDP-N-acetyl-alpha-D-muramoyl-L-alanine + D-glutamate + ATP = UDP-N-acetyl-alpha-D-muramoyl-L-alanyl-D-glutamate + ADP + phosphate + H(+) [RHEA:16429]
Member: UDP-N-acetylglucosamine 1-carboxyvinyltransferase (EC 2.5.1.7). Genes: murA (DFR68_1251, A0A370GH87)
  phosphoenolpyruvate + UDP-N-acetyl-alpha-D-glucosamine = UDP-N-acetyl-3-O-(1-carboxyvinyl)-alpha-D-glucosamine + phosphate [RHEA:18681]
Member: UDP-N-acetylmuramate--L-alanine ligase (EC 6.3.2.8). Genes: murC (DFR68_106291, A0A370H2F5)
  UDP-N-acetyl-alpha-D-muramate + L-alanine + ATP = UDP-N-acetyl-alpha-D-muramoyl-L-alanine + ADP + phosphate + H(+) [RHEA:23372]
Member: UDP-N-acetylmuramoyl-L-alanyl-D-glutamate--2,6-diaminopimelate ligase (EC 6.3.2.13). Genes: murE (DFR68_106297, A0A370H1I1)
  UDP-N-acetyl-alpha-D-muramoyl-L-alanyl-D-glutamate + meso-2,6-diaminopimelate + ATP = UDP-N-acetyl-alpha-D-muramoyl-L-alanyl-gamma-D-glutamyl-meso-2,6-diaminopimelate + ADP + phosphate + H(+) [RHEA:23676]
Member: peptidoglycan glycosyltransferase (EC 2.4.99.28). Genes: DFR68_106293 (A0A370H1G2)
  [GlcNAc-(1->4)-Mur2Ac(oyl-L-Ala-gamma-D-Glu-L-Lys-D-Ala-D-Ala)](n)-di-trans,octa-cis-undecaprenyl diphosphate + beta-D-GlcNAc-(1->4)-Mur2Ac(oyl-L-Ala-gamma-D-Glu-L-Lys-D-Ala-D-Ala)-di-trans,octa-cis-undecaprenyl diphosphate = [GlcNAc-(1->4)-Mur2Ac(oyl-L-Ala-gamma-D-Glu-L-Lys-D-Ala-D-Ala)](n+1)-di-trans,octa-cis-undecaprenyl diphosphate + di-trans,octa-cis-undecaprenyl diphosphate + H(+) [RHEA:23708]
Member: UDP-N-acetylmuramoyl-tripeptide--D-alanyl-D-alanine ligase (EC 6.3.2.10). Genes: murF (DFR68_106296, A0A370H1F9)
  D-alanyl-D-alanine + UDP-N-acetyl-alpha-D-muramoyl-L-alanyl-gamma-D-glutamyl-meso-2,6-diaminopimelate + ATP = UDP-N-acetyl-alpha-D-muramoyl-L-alanyl-gamma-D-glutamyl-meso-2,6-diaminopimeloyl-D-alanyl-D-alanine + ADP + phosphate + H(+) [RHEA:28374]
Member: phospho-N-acetylmuramoyl-pentapeptide-transferase (EC 2.7.8.13). Genes: mraY (DFR68_106295, A0A370H2N5)
  UDP-N-acetyl-alpha-D-muramoyl-L-alanyl-gamma-D-glutamyl-meso-2,6-diaminopimeloyl-D-alanyl-D-alanine + di-trans,octa-cis-undecaprenyl phosphate = di-trans,octa-cis-undecaprenyl diphospho-N-acetyl-alpha-D-muramoyl-L-alanyl-D-glutamyl-meso-2,6-diaminopimeloyl-D-alanyl-D-alanine + UMP [RHEA:28386]
Member: undecaprenyldiphospho-muramoylpentapeptide beta-N-acetylglucosaminyltransferase (EC 2.4.1.227). Genes: murG (DFR68_106292, A0A370H1F8)
  di-trans,octa-cis-undecaprenyl diphospho-N-acetyl-alpha-D-muramoyl-L-alanyl-D-glutamyl-meso-2,6-diaminopimeloyl-D-alanyl-D-alanine + UDP-N-acetyl-alpha-D-glucosamine = di-trans,octa-cis-undecaprenyl diphospho-[N-acetyl-alpha-D-glucosaminyl-(1->4)]-N-acetyl-alpha-D-muramoyl-L-alanyl-D-glutamyl-meso-2,6-diaminopimeloyl-D-alanyl-D-alanine + UDP + H(+) [RHEA:31227]
Member: lipid II isoglutaminyl synthase (glutamine-hydrolyzing) (EC 6.3.5.13); glutaminase (EC 3.5.1.2). Genes: gatD (DFR68_118100, A0A370GKM7)
  beta-D-GlcNAc-(1->4)-Mur2Ac(oyl-L-Ala-gamma-D-Glu-L-Lys-D-Ala-D-Ala)-di-trans,octa-cis-undecaprenyl diphosphate + L-glutamine + ATP + H2O = beta-D-GlcNAc-(1->4)-Mur2Ac(oyl-L-Ala-D-isoglutaminyl-L-Lys-D-Ala-D-Ala)-di-trans,octa-cis-undecaprenyl diphosphate + L-glutamate + ADP + phosphate + H(+) [RHEA:57928]
  L-glutamine + H2O = L-glutamate + NH4(+) [RHEA:15889]
Member: lipid II isoglutaminyl synthase (glutamine-hydrolyzing) (EC 6.3.5.13). Genes: murT (DFR68_11899, A0A370GKW0)
  beta-D-GlcNAc-(1->4)-Mur2Ac(oyl-L-Ala-gamma-D-Glu-L-Lys-D-Ala-D-Ala)-di-trans,octa-cis-undecaprenyl diphosphate + L-glutamine + ATP + H2O = beta-D-GlcNAc-(1->4)-Mur2Ac(oyl-L-Ala-D-isoglutaminyl-L-Lys-D-Ala-D-Ala)-di-trans,octa-cis-undecaprenyl diphosphate + L-glutamate + ADP + phosphate + H(+) [RHEA:57928]
  beta-D-GlcNAc-(1->4)-Mur2Ac(oyl-L-Ala-gamma-D-O-P-Glu-L-Lys-D-Ala-D-Ala)-di-trans,octa-cis-undecaprenyl diphosphate + NH4(+) = beta-D-GlcNAc-(1->4)-Mur2Ac(oyl-L-Ala-D-isoglutaminyl-L-Lys-D-Ala-D-Ala)-di-trans,octa-cis-undecaprenyl diphosphate + phosphate + H(+) [RHEA:57932]
  beta-D-GlcNAc-(1->4)-Mur2Ac(oyl-L-Ala-gamma-D-Glu-L-Lys-D-Ala-D-Ala)-di-trans,octa-cis-undecaprenyl diphosphate + ATP = beta-D-GlcNAc-(1->4)-Mur2Ac(oyl-L-Ala-gamma-D-O-P-Glu-L-Lys-D-Ala-D-Ala)-di-trans,octa-cis-undecaprenyl diphosphate + ADP [RHEA:59488]
Other members. Genes: DFR68_13013 (A0A370GD57), DFR68_108107 (A0A370GX69), DFR68_107176 (A0A370GZH7), DFR68_105297 (A0A370H3M4), DFR68_104537 (A0A370H8G4), DFR68_101267 (A0A370HDX0)

Pathway: peptidoglycan biosynthesis (cell wall biogenesis) in Nocardia mexicana.
